Organism: Marinobacter orientalis. Proteins placed by automatic annotation (unreviewed entries).

Sub-pathway: UDP-alpha-D-glucuronate from UDP-alpha-D-glucose
Step 1 of 1: UDP-glucose 6-dehydrogenase (EC 1.1.1.22). Genes: HIU99_09670 (A0A7Y0WSK1)
  UDP-alpha-D-glucose + 2 NAD(+) + H2O = UDP-alpha-D-glucuronate + 2 NADH + 3 H(+) [RHEA:23596]

Pathway: UDP-alpha-D-glucuronate biosynthesis (nucleotide-sugar biosynthesis) in Marinobacter orientalis.
